# Glutathione metabolism - Thermococcus paralvinellae
KEGG pathway ths00480
Organism: Thermococcus paralvinellae (Prokaryotes > Archaea > Methanobacteriota > Thermococcus)
Genes are placed on KEGG's reference pathway by orthology. The organism may not use every step.
Class: Metabolism > Metabolism of other amino acids

## Reactions
  5-Oxoproline => L-Glutamate. ATP + 5-Oxoproline + 2 H2O <=> ADP + Orthophosphate + L-Glutamate (R00251, EC 3.5.2.9). Catalysed by 5-oxoprolinase (ATP-hydrolysing) subunit A: TES1_1110.
  Putrescine => Spermidine. S-Adenosylmethioninamine + Putrescine <=> 5'-Methylthioadenosine + Spermidine (R01920, EC 2.5.1.16). Catalysed by spermidine synthase: TES1_1365.
  Cadaverine => Aminopropylcadaverine. S-Adenosylmethioninamine + Cadaverine <=> 5'-Methylthioadenosine + Aminopropylcadaverine (R08359, EC 2.5.1.16). Catalysed by spermidine synthase: TES1_1365.

## Compounds on the reference map, across all species
NADPH; NADP+; Acetyl-CoA; L-Glutamate; Glycine; Glutathione; Ascorbate; L-Ornithine; L-Cysteine; Glutathione disulfide; Putrescine; L-Amino acid; Spermidine; gamma-L-Glutamyl-L-cysteine; Spermine; RX; Cys-Gly; Cadaverine; 5-Oxoproline; Trypanothione; R-S-Glutathione; Trypanothione disulfide; Bis-gamma-glutamylcystine; (5-L-Glutamyl)-L-amino acid; Dehydroascorbate; S-Substituted L-cysteine; S-Substituted N-acetyl-L-cysteine; R-S-Cysteinylglycine; Glutathionylspermidine; Glutathionylspermine; Bis(glutathionyl)spermine; Bis(glutathionyl)spermine disulfide; Aminopropylcadaverine; Glutathionylaminopropylcadaverine; Homotrypanothione; Homotrypanothione disulfide; Tryparedoxin; Tryparedoxin disulfide

## Related pathways
  Arginine biosynthesis; Alanine, aspartate and glutamate metabolism; Cysteine and methionine metabolism; Cyanoamino acid metabolism
